Development of root hair

Organism: Citrullus lanatus
Source: Plant Reactome R-CLA-9639861; GO: root hair cell development (GO:0080147)

Inferred computationally, by protein orthology, from the curated rice pathway; names of forms and residue numbers follow that pathway's proteins.

Part of: Root structure development

Steps (the source gives no order):

(1) Expression of XXT1
Outputs: Homologues of XXT1
Takes place in: cell wall
Where:
  Homologues of XXT1 = any of Cla019094, Cla019095

(2) Expression of CSLD1
Outputs: Homologues of CSLD3 - cellulose synthase-like protein D3 (LOC_OS08G25710.1)
Takes place in: plasma membrane
Where:
  Homologues of CSLD3 - cellulose synthase-like protein D3 (LOC_OS08G25710.1) = any of Cla012972, Cla012973

(3) Expression of AUX1
Outputs: Homologues of AUX1
Takes place in: plasma membrane
Where:
  Homologues of AUX1 = any of Cla018110, Cla020298, Cla017975, Cla004339, Cla006581

(4) Expression of NOX3
Outputs: Homologues of NOX3
Takes place in: plasma membrane
Where:
  Homologues of NOX3 = any of Cla013273, Cla008273

(5) Expression of ABIL2
Outputs: Cla021986
Takes place in: cytosol

(6) Expression of SAPK10
Outputs: Homologues of SnRK2-like
Takes place in: cytosol
Where:
  Homologues of SnRK2-like = any of Cla015990, Cla020180

Genes (14): Cla004339, Cla006581, Cla008273, Cla012972, Cla012973, Cla013273, Cla015990, Cla017975, Cla018110, Cla019094, Cla019095, Cla020180, Cla020298, Cla021986